Organism: Tropicibacter naphthalenivorans. Proteins placed by automatic annotation (unreviewed entries).

Member: D-alanine--D-alanine ligase (EC 6.3.2.4). Genes: ddl (TRN7648_00780, A0A0P1GN94)
  2 D-alanine + ATP = D-alanyl-D-alanine + ADP + phosphate + H(+) [RHEA:11224]
Member: UDP-N-acetylmuramate dehydrogenase (EC 1.3.1.98). Genes: murB (TRN7648_00779, A0A0P1GL24)
  UDP-N-acetyl-alpha-D-muramate + NADP(+) = UDP-N-acetyl-3-O-(1-carboxyvinyl)-alpha-D-glucosamine + NADPH + H(+) [RHEA:12248]
Member: glutamate racemase (EC 5.1.1.3). Genes: murI (TRN7648_01271, A0A0P1G5L3)
  L-glutamate = D-glutamate [RHEA:12813]
Member: UDP-N-acetylmuramoyl-L-alanine--D-glutamate ligase (EC 6.3.2.9). Genes: murD (TRN7648_00772, A0A0P1G2Z6)
  UDP-N-acetyl-alpha-D-muramoyl-L-alanine + D-glutamate + ATP = UDP-N-acetyl-alpha-D-muramoyl-L-alanyl-D-glutamate + ADP + phosphate + H(+) [RHEA:16429]
Member: UDP-N-acetylglucosamine 1-carboxyvinyltransferase (EC 2.5.1.7). Genes: murA (TRN7648_00624, A0A0P1G220)
  phosphoenolpyruvate + UDP-N-acetyl-alpha-D-glucosamine = UDP-N-acetyl-3-O-(1-carboxyvinyl)-alpha-D-glucosamine + phosphate [RHEA:18681]
Member: UDP-N-acetylmuramate--L-alanine ligase (EC 6.3.2.8). Genes: murC (TRN7648_00776, A0A0P1G2Q0)
  UDP-N-acetyl-alpha-D-muramate + L-alanine + ATP = UDP-N-acetyl-alpha-D-muramoyl-L-alanine + ADP + phosphate + H(+) [RHEA:23372]
Member: UDP-N-acetylmuramoyl-L-alanyl-D-glutamate--2,6-diaminopimelate ligase (EC 6.3.2.13). Genes: murE (TRN7648_00769, A0A0P1GJB8)
  UDP-N-acetyl-alpha-D-muramoyl-L-alanyl-D-glutamate + meso-2,6-diaminopimelate + ATP = UDP-N-acetyl-alpha-D-muramoyl-L-alanyl-gamma-D-glutamyl-meso-2,6-diaminopimelate + ADP + phosphate + H(+) [RHEA:23676]
Member: peptidoglycan glycosyltransferase (EC 2.4.99.28). Genes: pbpG_1 (TRN7648_01962, A0A0N7LZR6), mrdB (TRN7648_01705, A0A0P1G8V0), pbpF (TRN7648_02667, A0A0P1GED2), mrcA (TRN7648_01563, A0A0P1GQU9), pbpG_2 (TRN7648_02001, A0A0P1GWY4)
  [GlcNAc-(1->4)-Mur2Ac(oyl-L-Ala-gamma-D-Glu-L-Lys-D-Ala-D-Ala)](n)-di-trans,octa-cis-undecaprenyl diphosphate + beta-D-GlcNAc-(1->4)-Mur2Ac(oyl-L-Ala-gamma-D-Glu-L-Lys-D-Ala-D-Ala)-di-trans,octa-cis-undecaprenyl diphosphate = [GlcNAc-(1->4)-Mur2Ac(oyl-L-Ala-gamma-D-Glu-L-Lys-D-Ala-D-Ala)](n+1)-di-trans,octa-cis-undecaprenyl diphosphate + di-trans,octa-cis-undecaprenyl diphosphate + H(+) [RHEA:23708]
Member: UDP-N-acetylmuramoyl-tripeptide--D-alanyl-D-alanine ligase (EC 6.3.2.10). Genes: murF (TRN7648_00770, A0A0P1G2M9)
  D-alanyl-D-alanine + UDP-N-acetyl-alpha-D-muramoyl-L-alanyl-gamma-D-glutamyl-meso-2,6-diaminopimelate + ATP = UDP-N-acetyl-alpha-D-muramoyl-L-alanyl-gamma-D-glutamyl-meso-2,6-diaminopimeloyl-D-alanyl-D-alanine + ADP + phosphate + H(+) [RHEA:28374]
Member: phospho-N-acetylmuramoyl-pentapeptide-transferase (EC 2.7.8.13). Genes: mraY (TRN7648_00771, A0A0N7LYX5)
  UDP-N-acetyl-alpha-D-muramoyl-L-alanyl-gamma-D-glutamyl-meso-2,6-diaminopimeloyl-D-alanyl-D-alanine + di-trans,octa-cis-undecaprenyl phosphate = di-trans,octa-cis-undecaprenyl diphospho-N-acetyl-alpha-D-muramoyl-L-alanyl-D-glutamyl-meso-2,6-diaminopimeloyl-D-alanyl-D-alanine + UMP [RHEA:28386]
Member: undecaprenyldiphospho-muramoylpentapeptide beta-N-acetylglucosaminyltransferase (EC 2.4.1.227). Genes: murG (TRN7648_00775, A0A0P1GKZ7)
  di-trans,octa-cis-undecaprenyl diphospho-N-acetyl-alpha-D-muramoyl-L-alanyl-D-glutamyl-meso-2,6-diaminopimeloyl-D-alanyl-D-alanine + UDP-N-acetyl-alpha-D-glucosamine = di-trans,octa-cis-undecaprenyl diphospho-[N-acetyl-alpha-D-glucosaminyl-(1->4)]-N-acetyl-alpha-D-muramoyl-L-alanyl-D-glutamyl-meso-2,6-diaminopimeloyl-D-alanyl-D-alanine + UDP + H(+) [RHEA:31227]
Other members. Genes: ybiS (TRN7648_02350, A0A0N7M006), TRN7648_02988 (A0A0N7M0H0), TRN7648_03628 (A0A0N7M0Y6), ykuD (TRN7648_00400, A0A0P1G0S6), ynhG_1 (TRN7648_00504, A0A0P1G199), erfK_1 (TRN7648_00603, A0A0P1G1R7), murJ (TRN7648_02114, A0A0P1GB72), TRN7648_02548 (A0A0P1GDB8), erfK_2 (TRN7648_02545, A0A0P1GEV9), ynhG_2 (TRN7648_03632, A0A0P1GIS3), erfK_3 (TRN7648_03682, A0A0P1GIZ7), dacC (TRN7648_00859, A0A0P1GNQ3), TRN7648_01783 (A0A0P1GRB7), erfK_4 (TRN7648_03699, A0A0P1GZR4)

Pathway: peptidoglycan biosynthesis (cell wall biogenesis) in Tropicibacter naphthalenivorans.
